(7Z,10Z,13Z)-hexadecatrienoate biosynthesis

Organism: Oryza sativa japonica
Source: OryzaCyc PMN 17 (computationally predicted pathway/genome database)

Steps:
1. a [glycerolipid]-palmitate + dioxygen + 2 Reduced-ferredoxins + 2 H+ => a [glycerolipid]-(7Z)-hexadecenoate + 2 H2O + 2 Oxidized-ferredoxins (EC 1.14.19.42; RXN-16048)
   no enzyme is linked to this step in the database
2. a [glycerolipid]-(7Z)-hexadecenoate + 2 Reduced-ferredoxins + dioxygen + 2 H+ => a [glycerolipid]-(7Z,10Z)-hexadecadienoate + 2 Oxidized-ferredoxins + 2 H2O (EC 1.14.19.23; RXN-16047)
   no enzyme is linked to this step in the database
3. a [glycerolipid]-(7Z,10Z)-hexadecadienoate + dioxygen + 2 Reduced-ferredoxins + 2 H+ => a [glycerolipid]-(7Z,10Z,13Z)-hexadecatrienoate + 2 H2O + 2 Oxidized-ferredoxins (EC 1.14.19.35; RXN-16049)
   enzyme: sn-2 acyl-lipid omega-3 desaturase (ferredoxin), encoded by Os03g0290300, Os07g0693800

Genes (2): Os03g0290300, Os07g0693800

Identifier: PWY-7590
Pathway class: Polyunsaturated Fatty Acid Biosynthesis
References: PMID 3741384, 15377388, 8226956, 12232435

Summary:
Plants that accumulate (7Z,10Z,13Z)-hexadeca-7,10,13-trienoate are termed 16:3 plants and include Brassica napus (rape), Spinacia oleracea (spinach), and Arabidopsis thaliana. In these plants, (7Z,10Z,13Z)-hexadeca-7,10,13-trienoate is the second-most-abundant fatty acid after α-linolenate, and can comprise up to 30% of the total fatty acid [PMID 3741384]. This polyunsaturated fatty acid is confined to the sn-2 position of monogalactosyldiacylglycerol (MGDG) and is a functional component of thylakoid membranes. (7Z,10Z,13Z)-Hexadecatrienoate is produced from palmitate which is incorporated into the lipid in a three-step desaturation pathway. The three desaturation reactions are catalyzed sequentially by AT3G15850, G-10795 [PMID 15377388], and AT3G11170 [PMID 8226956] or AT5G05580 [PMID 12232435].
